A KEGG organism pathway
Organism: Parasphingorhabdus cellanae (Prokaryotes > Bacteria > Alphaproteobacteria > Parasphingorhabdus)
Derived from the reference map by orthology, which does not show that the pathway is active here.
Only part of this genome's gene assignments is listed here.

Reactions:
- Daidzin => Daidzein. Daidzin + H2O <=> Daidzein + beta-D-Glucose (R13051, EC 3.2.1.21). Catalysed by beta-glucosidase: J4G78_05880.
- Genistin => Genistein. Genistin + H2O <=> Genistein + beta-D-Glucose (R13052, EC 3.2.1.21). Catalysed by beta-glucosidase: J4G78_05880.
- Isoquercitrin => Quercetin. Isoquercitrin + H2O <=> Quercetin + beta-D-Glucose (R13065, EC 3.2.1.21). Catalysed by beta-glucosidase: J4G78_05880.
- Naringenin 7-O-beta-D-glucoside => Naringenin. Naringenin 7-O-beta-D-glucoside + H2O <=> Naringenin + beta-D-Glucose (R13081, EC 3.2.1.21). Catalysed by beta-glucosidase: J4G78_05880.

This pathway is Degradation of flavonoids - Parasphingorhabdus cellanae.
KEGG pathway parj00946
Class: Metabolism > Biosynthesis of other secondary metabolites

Flavonoids are polyphenolic compounds with the C6-C3-C6 skeleton structure. Natural flavonoids, including their O-glycoside and C-glycoside forms, are synthesized as plant secondary metabolites and thus ubiquitously found in foods of plant origin. Because of the potential health benefits of dietary flavonoids, there has been much interest in characterizing the involvement of gut microbiome and identifying key metabolites and their interactions. For example, equol metabolized from soy products is known to have estrogenic activity.
